Pathway: TGF-beta signaling pathway - Chroicocephalus ridibundus (black-headed gull)
KEGG pathway crid04350
Organism: Chroicocephalus ridibundus (black-headed gull) (Eukaryotes > Animals > Birds > other Neoaves)
The steps and any description are KEGG's general ones. This genome's genes are matched to them by orthology.
Only part of this genome's gene assignments is listed here.
Class: Environmental Information Processing > Signal transduction

[Interactions and regulation (reference wiring, genes placed by orthology)]
* BMP2 group (BMP2, BMP4, BMP6, 134526391 [BMP2]) activates BMPR1A/BMPR1B.
* BMPR1A/BMPR1B activates SMAD1/SMAD5/SMAD9 by phosphorylation.
* BMPR1A/BMPR1B binds BMPR2/ACVR2A and the complex of HJV + NEO1.
* INHBB activates BMPR1A/BMPR1B.
* The complex of Fe3+ + TF activates TFRC.
* TFRC activates 134509636 [TFR2].
* 134509636 [TFR2] binds HJV.
* Fe3+ binds TF.
* NEO1 binds HJV.
* RGMA/RGMB binds BMPR1A/BMPR1B.
* SMAD1/SMAD5/SMAD9 activates SMAD4/134525821 [SMAD4].
* GREM2/GREM1 inhibits BMP4 group (BMP2, BMP4, BMP5, BMP6, BMP7, BMP8A, GDF5, GDF6, GDF7, AMH, 134526391 [BMP2]).
* BMP4 group activates BMPR2.
* NBL1 inhibits BMP4 group.
* CHRD inhibits BMP4 group.
* BMP2/BMP4/134526391 [BMP2] activates BMPR1A/BMPR1B.
* NOG/134519981 [NOG] inhibits BMP4 group.
* BAMBI inhibits BMPR1A/BMPR1B.
* The complex of SMAD4/134525821 [SMAD4] + SMAD1/SMAD5/SMAD9 induces expression of ID1 group (ID1, ID2, ID3, ID4).
* MAPK1 inhibits SMAD1/SMAD5/SMAD9 and SMAD2/SMAD3.
* SMAD2/SMAD3 activates SMAD4/134525821 [SMAD4].
* TMEM53 inhibits SMAD1/SMAD5/SMAD9.
* LEMD3 inhibits SMAD1/SMAD5/SMAD9 and SMAD2/SMAD3.
* THBS1 inhibits LTBP1.
* LTBP1 inhibits TGFB2/TGFB3.
* TGFB2/TGFB3 activates TGFBR2/134518172 [TGFBR2].
* TGFBR2/134518172 [TGFBR2] activates RHOA and PPP2R1A/PPP2CB/PPP2CA.
* PPP2R1A/PPP2CB/PPP2CA activates RPS6KB2/RPS6KB1 by dephosphorylation.
* RHOA activates ROCK1.
* DCN inhibits TGFB2/TGFB3.
* IFNG indirectly activates SMAD6/134525923 [SMAD6].
* SMAD6/134525923 [SMAD6] inhibits SMAD2/SMAD3 and SMAD1/SMAD5/SMAD9.
* SMAD6/134525923 [SMAD6] binds SMURF1/SMURF2.
* SMURF1/SMURF2 inhibits the complex of TGFBR2/134518172 [TGFBR2] + TGFBR1.
* BAMBI inhibits TGFBR1.
* TGFBR1 activates SMAD2/SMAD3 by phosphorylation.
* ZFYVE16/ZFYVE9 dissociates from SMAD2/SMAD3.
* The complex of SMAD4/134525821 [SMAD4] + SMAD2/SMAD3 activates the complex of TFDP1 + E2F5/E2F4 + RBL1.
* The complex of TFDP1 + E2F5/E2F4 + RBL1 represses expression of MYC.
* The complex of SKP1 + CUL1 + RBX1 inhibits SMAD2/SMAD3.
* SKI binds the complex of NCOR1 + SKIL + HDAC2/HDAC1 + SIN3A.
* The complex of SKI + NCOR1 + SKIL + HDAC2/HDAC1 + SIN3A inhibits SMAD4/134525821 [SMAD4].
* FMOD inhibits TGFB2/TGFB3.
* LRRC32/NRROS/134520897 [LRRC32] activates TGFB2/TGFB3 by binding.
* TGIF1/TGIF2 inhibits SMAD2/SMAD3.
* FST inhibits INHBA group (INHBA, INHBB, 134526818 [INHBC], 134526834 [INHBE]).
* INHBA group activates ACVR2A/ACVR2B.
* INHBA group inhibits TGFB2/TGFB3 and NODAL.
* NODAL activates ACVR2A/ACVR2B.
* LEFTY1 inhibits TGFB2/TGFB3 and NODAL.
* BAMBI inhibits ACVR1B.
* ACVR1B activates SMAD2/SMAD3 by phosphorylation.
* ACVR1B/ACVR1C activates SMAD2/SMAD3 by phosphorylation.
* The complex of SMAD4/134525821 [SMAD4] + SMAD2/SMAD3 induces expression of PITX2.

[Genes]
* SKP1 (134521747): (RefSeq) S-phase kinase-associated protein 1 [K03094]
* CUL1 (134511539): (RefSeq) cullin-1 [K03347]
* PPP2R1A (134508052): serine/threonine-protein phosphatase 2A regulatory subunit A [K03456]
* RBX1 (134509872): (RefSeq) E3 ubiquitin-protein ligase RBX1 [K03868; EC 2.3.2.32]
* MAPK1 (134522686): mitogen-activated protein kinase 1/3 [K04371; EC 2.7.11.24]
* MYC (134512255): Myc proto-oncogene protein [K04377]
* PPP2CB (134515986): serine/threonine-protein phosphatase 2A catalytic subunit [K04382; EC 3.1.3.16]
* PPP2CA (134521988): serine/threonine-protein phosphatase 2A catalytic subunit [K04382; EC 3.1.3.16]
* TGFBR2 (134511379): TGF-beta receptor type-2 [K04388; EC 2.7.11.30]
* 134518172: TGF-beta receptor type-2 [K04388; EC 2.7.11.30]
* EP300 (134509873): E1A/CREB-binding protein [K04498; EC 2.3.1.48]
* CREBBP (134519195): E1A/CREB-binding protein [K04498; EC 2.3.1.48]
* SMAD2 (134508545): mothers against decapentaplegic homolog 2 [K04500]
* SMAD4 (134508873): mothers against decapentaplegic homolog 4 [K04501]
* 134525821: mothers against decapentaplegic homolog 4 [K04501]
* RHOA (134521709): Ras homolog gene family, member A [K04513]
* ROCK1 (134511915): Rho-associated protein kinase 1 [K04514; EC 2.7.11.39]
* NCOR1 (134518520): nuclear receptor co-repressor 1 [K04650]
* CHRD (134517854): chordin [K04657]
* 134519981: noggin [K04658]
* NOG (134523309): noggin [K04658]
* DCN (134510038): decorin [K04660]
* FST (134508423): follistatin [K04661]
* BMP4 (134515211): bone morphogenetic protein 4 [K04662]
* BMP5 (134513488): bone morphogenetic protein 5 [K04663]
* GDF5 (134522468): growth differentiation factor 5 [K04664]
* AMH (134526374): anti-mullerian hormone [K04665]
* NODAL (134526607): nodal [K04666]
* INHBA (134511521): inhibin beta A chain [K04667]
* LEFTY1 (134512782): left-right determination factor [K04668]
* ACVR2A (134518217): activin receptor type-2A [K04670; EC 2.7.11.30]
* BMPR2 (134518306): bone morphogenetic protein receptor type-2 [K04671; EC 2.7.11.30]
* BMPR1A (134517550): (RefSeq) bone morphogenetic protein receptor type-1A [K04673; EC 2.7.11.30]
* TGFBR1 (134511561): TGF-beta receptor type-1 [K04674; EC 2.7.11.30]
* SMAD1 (134516484): mothers against decapentaplegic homolog 1 [K04676]
* SMAD6 (134521027): mothers against decapentaplegic homolog 6 [K04677]
* 134525923: mothers against decapentaplegic homolog 6 [K04677]
* SMURF1 (134519375): (RefSeq) E3 ubiquitin-protein ligase SMURF1 isoform X1 [K04678; EC 2.3.2.26]
* SMURF2 (134523164): (RefSeq) E3 ubiquitin-protein ligase SMURF2 isoform X1 [K04678; EC 2.3.2.26]
* ZFYVE16 (134508887): MAD, mothers against decapentaplegic interacting protein [K04679]
* ZFYVE9 (134519575): MAD, mothers against decapentaplegic interacting protein [K04679]
* ID1 (134522419): DNA-binding protein inhibitor ID1 [K04680]
* RBL1 (134522279): retinoblastoma-like protein 1 [K04681]
* E2F5 (134512088): transcription factor E2F4/5 [K04682]
* E2F4 (134515263): transcription factor E2F4/5 [K04682]
* TFDP1 (134517127): transcription factor Dp-1 [K04683]
* SP1 (134509503): transcription factor Sp1 [K04684]
* PITX2 (134516250): paired-like homeodomain transcription factor 2 [K04686]
* IFNG (134510804): interferon gamma [K04687]
* RPS6KB2 (134515075): ribosomal protein S6 kinase beta [K04688; EC 2.7.11.1]
* RPS6KB1 (134518940): ribosomal protein S6 kinase beta [K04688; EC 2.7.11.1]
* HDAC2 (134513294): histone deacetylase 1/2 [K06067; EC 3.5.1.98]
* HDAC1 (134525202): histone deacetylase 1/2 [K06067; EC 3.5.1.98]
* TFRC (134517086): (RefSeq) transferrin receptor protein 1 [K06503]
* NEO1 (134520665): neogenin [K06766]
* FBN1 (134520442): fibrillin 1 [K06825]
* RGMB (134508604): RGM domain family member B [K06847]
* FMOD (134525714): fibromodulin [K08121]
* BAMBI (134511107): BMP and activin membrane-bound inhibitor [K10162]
* SIN3A (134520417): paired amphipathic helix protein Sin3a [K11644]
* TGFB2 (134512753): transforming growth factor beta-2 [K13376]
* TGFB3 (134514509): transforming growth factor beta-3 [K13377]
* ACVR1B (134526784): activin receptor type-1B [K13567; EC 2.7.11.30]
* ACVR1C (134518575): activin receptor type-1C [K13568; EC 2.7.11.30]
* BMPR1B (134516501): (RefSeq) bone morphogenetic protein receptor type-1B isoform X1 [K13578; EC 2.7.11.30]
* ACVR2B (134511033): activin receptor type-2B [K13596; EC 2.7.11.30]
* TF (134517933): transferrin [K14736]
* BMP6 (134511646): bone morphogenetic protein 6 [K16620]
* BMP7 (134522596): bone morphogenetic protein 7 [K16621]
* BMP8A (134525332): bone morphogenetic protein 8 [K16622]
* SMAD5 (134521896): mothers against decapentaplegic homolog 5 [K16790]
* SMAD9 (134514733): mothers against decapentaplegic homolog 9 [K16791]
* THBS1 (134514284): thrombospondin 1 [K16857]
* ID2 (134513540): DNA-binding protein inhibitor ID2 [K17693]
* ID3 (134525209): DNA-binding protein inhibitor ID3 [K17694]
* ID4 (134511597): DNA-binding protein inhibitor ID4 [K17695]
* SKIL (134517435): Ski-like protein [K18499]
* TGIF1 (134511899): homeobox protein TGIF1 [K19383]
* LEMD3 (134510123): inner nuclear membrane protein Man1 [K19410]
* TGIF2 (134522515): homeobox protein TGIF2 [K19553]
* NBL1 (134523998): neuroblastoma suppressor of tumorigenicity 1 [K19558]
* LTBP1 (134512914): latent transforming growth factor beta binding protein 1 [K19559]
* GDF6 (134512141): growth differentiation factor 6 [K20012]
* GDF7 (134513992): growth differentiation factor 7 [K20013]
* BMP2 (134513770): bone morphogenetic protein 2 [K21283]
* 134526391: bone morphogenetic protein 2-like [K21283]
* INHBB (134518865): inhibin beta B chain [K22687]
* 134526818: inhibin beta C chain [K22688]
* 134526834: inhibin beta E chain [K22689]
* RGMA (134521006): repulsive guidance molecule A [K23096]
* HJV (134526020): hemojuvelin [K23100]
* GREM2 (134512990): gremlin [K23318]
* GREM1 (134514466): gremlin [K23318]
* THSD4 (134520775): thrombospondin type-1 domain-containing protein 4 [K23377]
* SMAD3 (134520595): mothers against decapentaplegic homolog 3 [K23605]
* 134509636: transferrin receptor protein 2 [K23910]
* LRRC32 (134512024): transforming growth factor beta activator LRRC32 [K26316]
* 134520897: transforming growth factor beta activator LRRC32 [K26316]
* NRROS (134517905): transforming growth factor beta activator LRRC33 [K26317]
* SKI (134524026): Ski oncogene [K26503]
* TMEM53 (134519962): transmembrane protein 53 [K28359]
